MapMan bin: Solute transport > carrier-mediated transport > solute transporter (MTCC)
Species: Chenopodium quinoa
Database: MapMan bin assignment (MapMan store resource 546)
Identifier: 24.2.13
Parent bin: Solute transport > carrier-mediated transport

Genes assigned to this bin (110):
- aur62020778-ra
- aur62022840-ra
- aur62005826-ra
- aur62007623-ra
- aur62026346-ra
- aur62012152-ra
- aur62041078-ra
- aur62012207-ra
- aur62008730-ra
- aur62023492-ra
- aur62034776-ra
- aur62025806-ra
- aur62025507-ra
- aur62037801-ra
- aur62006301-ra
- aur62038083-ra
- aur62024753-ra
- aur62032722-ra
- aur62001517-ra
- aur62020075-ra
- aur62032029-ra
- aur62030192-ra
- aur62009851-ra
- aur62034889-ra
- aur62017908-ra
- aur62006073-ra
- aur62010464-ra
- aur62020573-ra
- aur62032131-ra
- aur62004457-ra
- aur62001331-ra
- aur62022791-ra
- aur62029147-ra
- aur62017030-ra
- aur62034775-ra
- aur62039127-ra
- aur62019168-ra
- aur62001504-ra
- aur62032820-ra
- aur62030636-ra
- aur62017201-ra
- aur62037839-ra
- aur62030001-ra
- aur62002579-ra
- aur62013180-ra
- aur62010681-ra
- aur62026753-ra
- aur62027171-ra
- aur62025673-ra
- aur62019809-ra
- aur62003724-ra
- aur62002004-ra
- aur62016575-ra
- aur62038889-ra
- aur62034607-ra
- aur62044309-ra
- aur62017043-ra
- aur62036661-ra
- aur62009495-ra
- aur62023175-ra
- aur62037292-ra
- aur62040907-ra
- aur62003597-ra
- aur62002829-ra
- aur62017480-ra
- aur62006158-ra
- aur62024906-ra
- aur62019331-ra
- aur62031315-ra
- aur62016457-ra
- aur62035553-ra
- aur62023500-ra
- aur62009128-ra
- aur62041355-ra
- aur62004450-ra
- aur62007287-ra
- aur62023638-ra
- aur62009510-ra
- aur62018719-ra
- aur62008523-ra
- aur62030446-ra
- aur62010179-ra
- aur62001706-ra
- aur62027402-ra
- aur62042474-ra
- aur62027922-ra
- aur62039672-ra
- aur62014979-ra
- aur62009866-ra
- aur62003290-ra
- aur62004109-ra
- aur62030475-ra
- aur62038163-ra
- aur62009099-ra
- aur62015919-ra
- aur62026632-ra
- aur62030821-ra
- aur62027176-ra
- aur62003798-ra
- aur62014848-ra
- aur62014847-ra
- aur62038165-ra
- aur62014834-ra
- aur62000102-ra
- aur62042931-ra
- aur62009511-ra
- aur62019279-ra
- aur62010810-ra
- aur62013522-ra
- aur62021566-ra
